Fatty acid beta-oxidation in Acromyrmex insinuator

Class: Lipid metabolism. Proteins placed by automatic annotation (unreviewed entries).

Member: carnitine O-palmitoyltransferase (EC 2.3.1.21). Genes: Cpt1b (G6Z75_0008511, A0A836EKI4)
  (R)-carnitine + hexadecanoyl-CoA = O-hexadecanoyl-(R)-carnitine + CoA [RHEA:12661]
Member: 3-hydroxyacyl-CoA dehydrogenase (EC 1.1.1.35). Genes: Hadha (G6Z75_0007231, A0A836JKN5)
  a (3S)-3-hydroxyacyl-CoA + NAD(+) = a 3-oxoacyl-CoA + NADH + H(+) [RHEA:22432]
  (3S)-hydroxyhexadecanoyl-CoA + NAD(+) = 3-oxohexadecanoyl-CoA + NADH + H(+) [RHEA:31159]
  (3S)-hydroxydecanoyl-CoA + NAD(+) = 3-oxodecanoyl-CoA + NADH + H(+) [RHEA:31187]
  (3S)-hydroxyhexadecanoyl-CoA = (2E)-hexadecenoyl-CoA + H2O [RHEA:31163]
Member. Genes: Cpt2 (G6Z75_0001510, A0A836E924)
  4,8-dimethylnonanoyl-CoA + (R)-carnitine = O-4,8-dimethylnonanoyl-(R)-carnitine + CoA [RHEA:44860]
Member. Genes: Ech1 (G6Z75_0002049, A0A836E8C1)
  (3E,5Z)-octadienoyl-CoA = (2E,4E)-octadienoyl-CoA [RHEA:45244]
  (3E,5Z,8Z,11Z,14Z)-eicosapentaenoyl-CoA = (2E,4E,8Z,11Z,14Z)-eicosapentaenoyl-CoA [RHEA:45224]
Other members. Genes: Hsd17b4 (G6Z75_0007490, A0A836ELN8)
